Metabolic network seed_Seed99287_1 of Salmonella typhimurium (strain LT2 / SGSC1412 / ATCC 700720): one group of reactions.

- porphobilinogen:(4-[2-carboxyethyl]-3-[carboxymethyl]pyrrol-2-yl)methyltransferase (hydrolysing) (rxn00060): 4 porphobilinogen + H2O => hydroxymethylbilane + 4 NH4(+) [cytoplasm]. Genes: peg.3798
- Phosphoenolpyruvate:3-phosphoshikimate 5-O-(1-carboxyvinyl)-transferase (rxn02476): 3-phosphoshikimate + phosphoenolpyruvate <=> 5-O-(1-carboxyvinyl)-3-phosphoshikimate + phosphate [cytoplasm]. Genes: peg.943
- O-Succinyl-L-homoserine succinate-lyase (deaminating; 2-oxobutanoate-forming) (rxn00740): O-succinyl-L-homoserine + H2O => 2-oxobutanoate + H(+) + succinate + NH4(+) [cytoplasm]. Genes: peg.3502 or peg.3954
- R05611 (rxn12008): all-trans-heptaprenyl diphosphate + isopentenyl diphosphate => diphosphate + all-trans-octaprenyl diphosphate [cytoplasm]. Genes: peg.3191
- R06858 (rxn04673): 1,4-dihydroxy-2-naphthoate + phytyl diphosphate => diphosphate + CO2 + demethylphylloquinone [cytoplasm]. Genes: peg.3944
- O-Acetyl-L-homoserine succinate-lyase (adding cysteine) (rxn02302): D-cystathionine + H(+) + acetate <=> O-acetyl-L-homoserine + L-cysteine [cytoplasm]. Genes: peg.3502 or peg.3954
- 2-amino-4-hydroxy-6-hydroxymethyl-7,8-dihydropteridine:4-aminobenzoate 2-amino-4-hydroxydihydropteridine-6-methenyltransferase (rxn02200): 4-aminobenzoate + 6-hydroxymethyl-7,8-dihydropterin <=> 7,8-dihydropteroate + H2O [cytoplasm]. Genes: peg.3182
- geranylgeranyl-diphosphate:isopentenyl-diphosphate transtransferase (rxn05287): (2E,6E,10E)-geranylgeranyl diphosphate + isopentenyl diphosphate => diphosphate + (2E,6E,10E,14E)-geranylfarnesyl diphosphate [cytoplasm]. Genes: peg.3191
- R05612 (rxn03891): all-trans-hexaprenyl diphosphate + isopentenyl diphosphate => diphosphate + all-trans-heptaprenyl diphosphate [cytoplasm]. Genes: peg.3191
- R05613 (rxn03892): (2E,6E,10E,14E)-geranylfarnesyl diphosphate + isopentenyl diphosphate => diphosphate + all-trans-hexaprenyl diphosphate [cytoplasm]. Genes: peg.3191
- R02508 (rxn01816): D-cystathionine + H(+) + succinate <=> L-cysteine + O-succinyl-L-homoserine [cytoplasm]. Genes: peg.3502 or peg.3954
- 2-amino-4-hydroxy-6-hydroxymethyl-7,8-dihydropteridine-diphosphate:4-aminobenzoate 2-amino-4-hydroxydihydropteridine-6-methenyltransferase (rxn02201): 4-aminobenzoate + (7,8-dihydropterin-6-yl)methyl diphosphate => diphosphate + 7,8-dihydropteroate [cytoplasm]. Genes: peg.3182
- O3-acetyl-L-serine:thiosulfate 2-amino-2-carboxyethyltransferase (reducing, L-cysteine-forming) (rxn05733): thiosulfate + O-acetyl-L-serine + Thioredoxin <=> acetate + sulfite + trdox + L-cysteine [cytoplasm]. Genes: peg.2346
- 2-methyl-4-amino-5-hydroxymethylpyrimidine-diphosphate:4-methyl-5-(2-phosphoethyl)-thiazole 2-methyl-4-aminopyridine-5-methenyltransferase (rxn02305): 4-amino-2-methyl-5-(diphosphooxymethyl)pyrimidine + H(+) + 4-methyl-5-(2-phosphooxyethyl)-thiazole <=> diphosphate + thiamine phosphate [cytoplasm]. Genes: peg.4005
- S-adenosylmethioninamine:putrescine 3-aminopropyltransferase (rxn01406): S-methyl-5'-thioadenosine + spermidine + H(+) <=> S-adenosyl 3-(methylsulfanyl)propylamine + putrescine [cytoplasm]. Genes: peg.164
- (2E,6E)-farnesyl-diphosphate:isopentenyl-diphosphate cistransferase (adding 8 isopentenyl units) (rxn04308): (2Z,6E,10E)-geranylgeranyl diphosphate + 7 isopentenyl diphosphate => 7 diphosphate + di-trans,octa-cis-undecaprenyl diphosphate [cytoplasm]. Genes: peg.219
- all-trans-octaprenyl-diphosphate:4-hydroxybenzoate 3-octaprenyltransferase (rxn03893): all-trans-octaprenyl diphosphate + 4-hydroxybenzoate => diphosphate + 4-hydroxy-3-(all-trans-octaprenyl)benzoate [cytoplasm]. Genes: peg.4072
- glycerone phosphate:iminosuccinate alkyltransferase (cyclizing) (rxn02988): Iminoaspartate + dihydroxyacetone phosphate => H(+) + quinolinate + phosphate + 2 H2O [cytoplasm]. Genes: peg.724
- Heme O synthase, mitochondrial (rxn08707): diphosphate + Fe(II)-heme o <=> (2E,6E)-farnesyl diphosphate + heme b + 2 H(+) + H2O [cytoplasm]. Genes: peg.424
- ATP:cob(I)alamin Co-beta-adenosyltransferase (rxn08194): adenosylcob(III)alamin + triphosphate <=> Cbl + ATP + H(+) [cytoplasm]. Genes: peg.1975 or peg.1664
- Phosphoenolpyruvate:UDP-N-acetyl-D-glucosamine 1-carboxyvinyl-transferase (rxn00461): UDP-N-acetyl-alpha-D-glucosamine + phosphoenolpyruvate <=> UDP-N-acetyl-3-O-(1-carboxyvinyl)-alpha-D-glucosamine + phosphate [cytoplasm]. Genes: peg.3193
- ATP:cob(I)yrinic acid-a,c-diamide Cobeta-adenosyltransferase (rxn03535): ATP + Cob(I)yrinate diamide + H(+) <=> adenosylcob(III)yrinate a,c-diamide + triphosphate [cytoplasm]. Genes: peg.1975 or peg.1664
- phosphoenolpyruvate:D-arabinose-5-phosphate C-(1-carboxyvinyl)transferase (phosphate-hydrolysing, 2-carboxy-2-oxoethyl-forming) (rxn02331): D-arabinose 5-phosphate + phosphoenolpyruvate + H2O => 3-deoxy-alpha-D-manno-2-octulosonate-8-phosphate + phosphate [cytoplasm]. Genes: peg.1713
- trans,trans-Farnesyl-diphosphate:isopentenyl-diphosphate farnesyltranstransferase (rxn01486): (2E,6E)-farnesyl diphosphate + isopentenyl diphosphate => diphosphate + (2E,6E,10E)-geranylgeranyl diphosphate [cytoplasm]. Genes: peg.3191
- ATP:L-methionine S-adenosyltransferase (rxn00126): ATP + L-methionine + H2O => diphosphate + S-adenosyl-L-methionine + phosphate [cytoplasm]. Genes: peg.2982
- ATP:cobinamide Cobeta-adenosyltransferase (rxn05029): adenosylcob(III)inamide + triphosphate <=> ATP + Cobinamide + H(+) [cytoplasm]. Genes: peg.1975 or peg.1664
- 5-amino-6-(D-ribitylamino)uracil butanedionetransferase (rxn03080): 6,7-dimethyl-8-(1-D-ribityl)lumazine + H(+) + phosphate + 2 H2O <=> 1-deoxy-L-glycero-tetrulose 4-phosphate + 4--1-D-Ribitylamino-5-aminouracil [cytoplasm]. Genes: peg.402
- Geranyl-diphosphate:isopentenyl-diphosphate geranyltrans-transferase (rxn01466): (2E)-geranyl diphosphate + isopentenyl diphosphate => diphosphate + (2E,6E)-farnesyl diphosphate [cytoplasm]. Genes: peg.3191 and peg.408
- Farnesyl diphosphate:Isopentenyl diphosphate farnesyl cistransferase (rxn03843): (2E,6E)-farnesyl diphosphate + isopentenyl diphosphate => (2Z,6E,10E)-geranylgeranyl diphosphate + diphosphate [cytoplasm]. Genes: peg.219
- 6,7-Dimethyl-8-(1-D-ribityl)lumazine:6,7-dimethyl-8-(1-D-ribityl)lumazine 2,3-butanediyltransferase (rxn00048): 2 6,7-dimethyl-8-(1-D-ribityl)lumazine + H(+) => 4--1-D-Ribitylamino-5-aminouracil + riboflavin [cytoplasm]. Genes: peg.1380
- 1,4-dihydroxy-2-naphthoate octaprenyltransferase (rxn08333): all-trans-octaprenyl diphosphate + H(+) + 1,4-dihydroxy-2-naphthoate => diphosphate + CO2 + 2-demethylmenaquinol-8 [cytoplasm]. Genes: peg.3944
- O3-acetyl-L-serine:hydrogen-sulfide 2-amino-2-carboxyethyltransferase (rxn00649): hydrogen sulfide + O-acetyl-L-serine => acetate + L-cysteine [cytoplasm]. Genes: peg.2356 or peg.2346
- Phosphoenolpyruvate:D-erythrose-4-phosphate C-(1-carboxyvinyl)transferase (phosphate hydrolysing, 2-carboxy-2-oxoethyl-forming) (rxn01332): D-erythrose 4-phosphate + phosphoenolpyruvate + H2O => 7-phospho-2-dehydro-3-deoxy-D-arabino-heptonate + phosphate [cytoplasm]. Genes: peg.1304 or (peg.2576 and peg.2578 and peg.2579) or peg.728
- GPPSYN-RXN (rxn01213): dimethylallyl diphosphate + isopentenyl diphosphate => (2E)-geranyl diphosphate + diphosphate [cytoplasm]. Genes: peg.3191 and peg.408

Group: Transferases: transferring alkyl or aryl groups, other than methyl groups (EC 2.5)
